Protein biosynthesis > translation initiation > Pre-Initiation Complex (PIC) module > eIF3 mRNA-to-PIC binding complex > component eIF3l
Prasinoderma coloniale, MapMan bin assignment (PLAZA 5.0)

Identifier: 17.4.1.3.12
Parent bin: Protein biosynthesis > translation initiation > Pre-Initiation Complex (PIC) module > eIF3 mRNA-to-PIC binding complex

Genes assigned to this bin (1):
- PRCOL_00004532
